A KEGG organism pathway
Organism: Paenibacillus donghaensis (Prokaryotes > Bacteria > Bacilli > Paenibacillus)
Projected from a reference pathway through KEGG orthologs, so not all of it need apply to this organism.

[Reactions]
  1-Acyl-sn-glycerol 3-phosphate => Phosphatidate. Phosphatidate + CoA <=> 1-Acyl-sn-glycerol 3-phosphate + Acyl-CoA (R02241, EC 2.3.1.51). Catalysed by 1-acyl-sn-glycerol-3-phosphate acyltransferase: B9T62_20295.
  Glycerol => sn-Glycerol 3-phosphate. ATP + Glycerol <=> ADP + sn-Glycerol 3-phosphate (R00847, EC 2.7.1.30). Catalysed by glycerol kinase: glpK (B9T62_20380), glpK (B9T62_02375).
  Acyl phosphate + sn-Glycerol 3-phosphate => 1-Acyl-sn-glycerol 3-phosphate. Acyl phosphate + sn-Glycerol 3-phosphate <=> 1-Acyl-sn-glycerol 3-phosphate + Orthophosphate (R12241, EC 2.3.1.275). Catalysed by acyl phosphate:glycerol-3-phosphate acyltransferase: plsY (B9T62_20280).
  1,2-Diacyl-sn-glycerol => Phosphatidate. ATP + 1,2-Diacyl-sn-glycerol <=> ADP + Phosphatidate (R02240, EC 2.7.1.107). Catalysed by diacylglycerol kinase (ATP): B9T62_35735, B9T62_30665.
  1,2-Diacyl-sn-glycerol => 3-D-Glucosyl-1,2-diacylglycerol. UDP-glucose + 1,2-Diacyl-sn-glycerol <=> UDP + 3-D-Glucosyl-1,2-diacylglycerol (R02689, EC 2.4.1.315). Catalysed by processive 1,2-diacylglycerol beta-glucosyltransferase: B9T62_38340.
  3-D-Glucosyl-1,2-diacylglycerol => Diglucosyldiacylglycerol. 3-D-Glucosyl-1,2-diacylglycerol + UDP-glucose <=> Diglucosyldiacylglycerol + UDP (R04377, EC 2.4.1.315). Catalysed by processive 1,2-diacylglycerol beta-glucosyltransferase: B9T62_38340.
  Digalactosyl-diacylglycerol => 1,2-Diacyl-3-beta-D-galactosyl-sn-glycerol. Digalactosyl-diacylglycerol + H2O <=> 1,2-Diacyl-3-beta-D-galactosyl-sn-glycerol + D-Galactose (R04470, EC 3.2.1.22). Catalysed by alpha-galactosidase: B9T62_13540; alpha-galactosidase: B9T62_25245, B9T62_01920, B9T62_37460, B9T62_02115, B9T62_05030, B9T62_08730, B9T62_17560.
  Glycerol <=> Glycerone. Glycerol + NAD+ <=> Glycerone + NADH + H+ (R01034, EC 1.1.1.6). Catalysed by glycerol dehydrogenase: gldA (B9T62_06220), gldA (B9T62_07890).
  D-Glyceraldehyde <=> D-Glycerate. D-Glyceraldehyde + NAD+ + H2O <=> D-Glycerate + NADH + H+ (R01752, EC 1.2.1.3). Catalysed by aldehyde dehydrogenase (NAD+): B9T62_30255.
  D-Glycerate => 2-Phospho-D-glycerate. D-Glycerate + ATP <=> 2-Phospho-D-glycerate + ADP (R08572, EC 2.7.1.165). Catalysed by glycerate 2-kinase: B9T62_22500.
  Glycerol <=> D-Glyceraldehyde. Glycerol + NADP+ <=> D-Glyceraldehyde + NADPH + H+ (R01041, EC 1.1.1.2). Catalysed by alcohol dehydrogenase (NADP+): B9T62_02795.
  Acyl-[acyl-carrier protein] => Acyl phosphate. Acyl-[acyl-carrier protein] + Orthophosphate <=> Acyl phosphate + Acyl-carrier protein (R12240, EC 2.3.1.274). Catalysed by phosphate acyltransferase: B9T62_11200.

This pathway is Glycerolipid metabolism - Paenibacillus donghaensis.
KEGG pathway pdh00561
Class: Metabolism > Lipid metabolism
